Translation factors in Oxynema aestuarii AP17

Genome GCF_012295525.1 (Cyanobacteriota); 11 of 21 orthologous groups present.

- SUI1, Translation initiation factor 1 (eIF-1/SUI1) (COG0023): HCG48_RS19185 (WP_168570594.1, 116 aa)
- TufA, Translation elongation factor EF-Tu, a GTPase (COG0050): HCG48_RS19935 (WP_168570730.1, 409 aa)
- Pth, Peptidyl-tRNA hydrolase (COG0193; EC 3.1.1.29): HCG48_RS19845 (WP_168570714.1, 211 aa)
- PrfA, Protein chain release factor RF1 (COG0216): HCG48_RS05945 (WP_168568321.1, 369 aa)
- Efp, Translation elongation factor P (EF-P)/translation initiation factor 5A (eIF-5A) (COG0231): HCG48_RS22280 (WP_168571139.1, 185 aa)
- Tsf, Translation elongation factor EF-Ts (COG0264): HCG48_RS20795 (WP_168570877.1, 220 aa)
- InfC, Translation initiation factor IF-3 (COG0290): HCG48_RS11920 (WP_168569352.1, 176 aa), HCG48_RS18375 (WP_168570447.1, 175 aa)
- FusA, Translation elongation factor EF-G, a GTPase (COG0480): HCG48_RS13805 (WP_168569675.1, 693 aa), HCG48_RS19940 (WP_168570731.1, 691 aa)
- InfB, Translation initiation factor IF-2, a GTPase (COG0532): HCG48_RS22970 (WP_168571251.1, 1033 aa)
- PrfB, Protein chain release factor PrfB (COG1186): HCG48_RS08560 (WP_168568780.1, 375 aa)
- PrfC, Peptide chain release factor RF-3 (COG4108): HCG48_RS10025 (WP_168569036.1, 542 aa)
Not found in this genome: InfA (COG0361), SUI2 (COG1093), GCD2 (COG1184), eRF1 (COG1503), GCD7 (COG1601), TIF6 (COG1976), EFB1 (COG2092), SelB (COG3276), TEF1 (COG5256), GCD11 (COG5257)
